UMP biosynthesis via salvage pathway in Shewanella benthica KT99

Class: Pyrimidine metabolism. Proteins placed by automatic annotation (unreviewed entries).

Sub-pathway: UMP from uridine
Step 1 of 1: uridine/cytidine kinase (EC 2.7.1.48). Genes: udk (KT99_09368, A9DJ05)
  cytidine + ATP = CMP + ADP + H(+) [RHEA:24674]
  uridine + ATP = UMP + ADP + H(+) [RHEA:16825]

Sub-pathway: uracil from uridine (phosphorylase route)
Step 1 of 1: uridine phosphorylase (EC 2.4.2.3); pyrimidine-nucleoside phosphorylase (EC 2.4.2.2). Genes: KT99_18702 (A9CWV7)
  uridine + phosphate = alpha-D-ribose 1-phosphate + uracil [RHEA:24388]

Sub-pathway: UMP from uracil
Step 1 of 1: uracil phosphoribosyltransferase (EC 2.4.2.9). Genes: upp (KT99_14019, A9EHV6)
  UMP + diphosphate = 5-phospho-alpha-D-ribose 1-diphosphate + uracil [RHEA:13017]
